EMBL GEMs Paenirhodobacter enshiensis DW2 9: Membrane Lipid Metabolism
Organism: Paenirhodobacter enshiensis DW2 9
50 reactions and 26 genes.
The model file names no subsystems; reactions are grouped by the subsystem or pathway that their identifiers have in BiGG, VMH, KEGG or MetaCyc, so a group may be only a fragment of its pathway.

- Butanoyl-CoA + FAD ⇌ Crotonoyl-CoA + FADH2 in the cytosol. Acyl-CoA dehydrogenase (butanoyl-CoA) (EC 1.3.99.3), encoded by WP_036637022.1 or WP_036637034.1 or WP_036637037.1 or WP_036637373.1.
- (S)-3-Hydroxybutanoyl-CoA ⇌ Crotonoyl-CoA + H2O in the cytosol. 3-hydroxyacyl-CoA dehydratase (3-hydroxybutanoyl-CoA) (EC 4.2.1.55), encoded by WP_036635253.1 or WP_036635598.1 or WP_081880347.1.
- FAD + Hexanoyl-CoA (n-C6:0CoA) ⇌ FADH2 + Trans-Hex-2-enoyl-CoA in the cytosol. Acyl-CoA dehydrogenase (hexanoyl-CoA) (EC 1.3.99.3), encoded by WP_036637022.1 or WP_036637034.1 or WP_036637037.1 or WP_036637373.1.
- (S)-3-Hydroxyhexanoyl-CoA ⇌ H2O + Trans-Hex-2-enoyl-CoA in the cytosol. 3-hydroxyacyl-CoA dehydratase (3-hydroxyhexanoyl-CoA) (EC 4.2.1.74), encoded by WP_036635253.1 or WP_036635598.1.
- FAD + Octanoyl-CoA (n-C8:0CoA) ⇌ FADH2 + Trans-Oct-2-enoyl-CoA in the cytosol. Acyl-CoA dehydrogenase (octanoyl-CoA) (EC 1.3.99.3), encoded by WP_036637034.1 or WP_036637037.1 or WP_036637373.1.
- (S)-3-Hydroxyoctanoyl-CoA ⇌ H2O + Trans-Oct-2-enoyl-CoA in the cytosol. 3-hydroxyacyl-CoA dehydratase (3-hydroxyoctanoyl-CoA) (EC 4.2.1.74), encoded by WP_036635253.1 or WP_036635598.1.
- Decanoyl-CoA (n-C10:0CoA) + FAD ⇌ Trans-Dec-2-enoyl-CoA + FADH2 in the cytosol. Acyl-CoA dehydrogenase (decanoyl-CoA) (EC 1.3.99.3), encoded by WP_036637034.1 or WP_036637037.1 or WP_036637373.1.
- (S)-3-Hydroxydecanoyl-CoA ⇌ Trans-Dec-2-enoyl-CoA + H2O in the cytosol. 3-hydroxyacyl-CoA dehydratase (3-hydroxydecanoyl-CoA) (EC 4.2.1.74), encoded by WP_036635253.1 or WP_036635598.1.
- Dodecanoyl-CoA (n-C12:0CoA) + FAD → Trans-Dodec-2-enoyl-CoA + FADH2 in the cytosol. Acyl-CoA dehydrogenase (dodecanoyl-CoA) (EC 1.3.99.3), encoded by WP_036637034.1 or WP_036637037.1 or WP_036637373.1.
- (S)-3-Hydroxydodecanoyl-CoA ⇌ Trans-Dodec-2-enoyl-CoA + H2O in the cytosol. 3-hydroxyacyl-CoA dehydratase (3-hydroxydodecanoyl-CoA) (EC 4.2.1.74), encoded by WP_036635253.1 or WP_036635598.1.
- FAD + Tetradecanoyl-CoA (n-C14:0CoA) ⇌ FADH2 + Trans-Tetradec-2-enoyl-CoA in the cytosol. Acyl-CoA dehydrogenase (tetradecanoyl-CoA) (EC 1.3.99.3), encoded by WP_036637034.1 or WP_036637037.1 or WP_036637373.1.
- Tetradecenoyl-CoA (n-C14:1CoA) ⇌ Trans-Tetradec-2-enoyl-CoA in the cytosol. 3-cis-2-trans-enoyl-CoA isomerase (EC 5.3.3.8), encoded by WP_036635598.1 or WP_051909770.1.
- (S)-3-Hydroxytetradecanoyl-CoA ⇌ H2O + Trans-Tetradec-2-enoyl-CoA in the cytosol. 3-hydroxyacyl-CoA dehydratase (3-hydroxytetradecanoyl-CoA) (EC 4.2.1.74), encoded by WP_036635253.1 or WP_036635598.1.
- FAD + Stearoyl-CoA (n-C18:0CoA) ⇌ FADH2 + Trans-Octadec-2-enoyl-CoA in the cytosol. Acyl-CoA dehydrogenase (octadecanoyl-CoA), encoded by WP_036637034.1 or WP_036637037.1 or WP_036637373.1.
- Octadecenoyl-CoA (n-C18:1CoA) ⇌ Trans-Octadec-2-enoyl-CoA in the cytosol. 3-cis-2-trans-enoyl-CoA isomerase (EC 5.3.3.8), encoded by WP_036635598.1 or WP_051909770.1.
- (S)-3-Hydroxyoctadecanoyl-CoA ⇌ H2O + Trans-Octadec-2-enoyl-CoA in the cytosol. 3-hydroxyacyl-CoA dehydratase (3-hydroxyoctadecanoyl-CoA) (EC 4.2.1.134), encoded by WP_036635598.1.
- Hexadecenoyl-CoA (n-C16:1CoA) ⇌ Trans-Hexadec-2-enoyl-CoA in the cytosol. 3-cis-2-trans-enoyl-CoA isomerase (EC 5.3.3.8), encoded by WP_036635598.1 or WP_051909770.1.
- FAD + Palmitoyl-CoA (n-C16:0CoA) ⇌ FADH2 + Trans-Hexadec-2-enoyl-CoA in the cytosol. Acyl-CoA dehydrogenase (hexadecanoyl-CoA) (EC 1.3.99.3), encoded by WP_036637034.1 or WP_036637037.1 or WP_036637373.1.
- (S)-3-Hydroxyhexadecanoyl-CoA ⇌ H2O + Trans-Hexadec-2-enoyl-CoA in the cytosol. 3-hydroxyacyl-CoA dehydratase (3-hydroxyhexadecanoyl-CoA) (EC 4.2.1.74), encoded by WP_036635253.1 or WP_036635598.1.
- 2 Acetyl-CoA ⇌ Acetoacetyl-CoA + CoA in the cytosol. Acetyl-CoA C-acetyltransferase (EC 2.3.1.9), encoded by WP_036637032.1 or WP_036637059.1 or WP_036638864.1.
- Acetoacetyl-CoA + H+ + NADH ⇌ (S)-3-Hydroxybutanoyl-CoA + NAD+ in the cytosol. 3-hydroxyacyl-CoA dehydrogenase (acetoacetyl-CoA) (EC 1.1.1.35), encoded by WP_036634176.1.
- (S)-3-Hydroxybutanoyl-CoA + NAD+ → Acetoacetyl-CoA + H+ + NADH in the cytosol. 3-hydroxyacyl-CoA dehydrogenase (acetoacetyl-CoA) (EC 1.1.1.35), encoded by WP_051909770.1 or WP_081880347.1.
- Acetyl-CoA + Butanoyl-CoA ⇌ 3-Oxohexanoyl-CoA + CoA in the cytosol. Acetyl-CoA C-acyltransferase (butanoyl-CoA) (r) (EC 2.3.1.9), no gene assigned.
- 3-Oxohexanoyl-CoA + H+ + NADH ⇌ (S)-3-Hydroxyhexanoyl-CoA + NAD+ in the cytosol. 3-hydroxyacyl-CoA dehydrogenase (3-oxohexanoyl-CoA) (EC 1.1.1.35), encoded by WP_036634176.1 or WP_036638081.1.
- (S)-3-Hydroxyhexanoyl-CoA + NAD+ → 3-Oxohexanoyl-CoA + H+ + NADH in the cytosol. 3-hydroxyacyl-CoA dehydrogenase (3-oxohexanoyl-CoA) (EC 1.1.1.35), encoded by WP_051909770.1.
- Acetyl-CoA + Hexanoyl-CoA (n-C6:0CoA) ⇌ 3-Oxooctanoyl-CoA + CoA in the cytosol. Acetyl-CoA C-acyltransferase (hexanoyl-CoA) (r) (EC 2.3.1.9), no gene assigned.
- 3-Oxooctanoyl-CoA + H+ + NADH ⇌ (S)-3-Hydroxyoctanoyl-CoA + NAD+ in the cytosol. 3-hydroxyacyl-CoA dehydrogenase (3-oxooctanoyl-CoA) (EC 1.1.1.35), encoded by WP_036634176.1 or WP_036638081.1.
- (S)-3-Hydroxyoctanoyl-CoA + NAD+ → 3-Oxooctanoyl-CoA + H+ + NADH in the cytosol. 3-hydroxyacyl-CoA dehydrogenase (3-oxooctanoyl-CoA) (EC 1.1.1.35), encoded by WP_051909770.1.
- Acetyl-CoA + Tetradecanoyl-CoA (n-C14:0CoA) ⇌ 3-Oxohexadecanoyl-CoA + CoA in the cytosol. Acetyl-CoA C-acyltransferase (tetradecanoyl-CoA) (r) (EC 2.3.1.9), no gene assigned.
- 3-Oxohexadecanoyl-CoA + H+ + NADH ⇌ (S)-3-Hydroxyhexadecanoyl-CoA + NAD+ in the cytosol. 3-hydroxyacyl-CoA dehydrogenase (3-oxohexadecanoyl-CoA) (EC 1.1.1.35), encoded by WP_036634176.1 or WP_036638081.1.
- (S)-3-Hydroxyhexadecanoyl-CoA + NAD+ → 3-Oxohexadecanoyl-CoA + H+ + NADH in the cytosol. 3-hydroxyacyl-CoA dehydrogenase (3-oxohexadecanoyl-CoA) (EC 1.1.1.35), encoded by WP_051909770.1.
- 3-Oxooctadecanoyl-CoA + CoA ⇌ Acetyl-CoA + Palmitoyl-CoA (n-C16:0CoA) in the cytosol. Acetyl-CoA acyltransferase (hexadecanoyl-CoA), (r), no gene assigned.
- Acetyl-CoA + ATP + Bicarbonate → ADP + H+ + Malonyl-CoA + Phosphate in the cytosol. Acetyl-CoA carboxylase (EC 6.4.1.2), encoded by WP_036635511.1 and WP_036636236.1 and WP_036636237.1 and WP_036639043.1.
- Acyl carrier protein + Malonyl-CoA ⇌ CoA + Malonyl-[acyl-carrier protein] in the cytosol. Malonyl-CoA-ACP transacylase (EC 2.3.1.86), encoded by WP_036636091.1 or (WP_036636091.1 and WP_036636095.1).
- Acetoacetyl-ACP + 14 H+ + 4 Malonyl-[acyl-carrier protein] + 10 NADPH → 4 Acyl carrier protein + 4 CO2 + Dodecanoyl-ACP (n-C12:0ACP) + 5 H2O + 10 NADP+ in the cytosol. Fatty acid biosynthesis (n-C12:0), encoded by (WP_036636093.1 and WP_036636098.1 and WP_036636195.1 and WP_036636197.1) or (WP_036636093.1 and WP_036636195.1 and WP_036636196.1 and WP_036636197.1).
- Acyl carrier protein + Acetyl-CoA ⇌ Acetyl-ACP + CoA in the cytosol. Acetyl-CoA ACP transacylase (EC 2.3.1.86), encoded by WP_036633843.1 or WP_036636098.1 or WP_036636196.1 or (WP_036633843.1 and WP_036636095.1).
- Acetyl-ACP + H+ + Malonyl-[acyl-carrier protein] → Acyl carrier protein + Acetoacetyl-ACP + CO2 in the cytosol. Beta-ketoacyl-ACP synthase (EC 2.3.1.86), encoded by WP_036633843.1 or WP_036636098.1 or WP_036636137.1 or WP_036636196.1.
- Acetoacetyl-ACP + 17 H+ + 5 Malonyl-[acyl-carrier protein] + 12 NADPH → 5 Acyl carrier protein + 5 CO2 + 6 H2O + Myristoyl-ACP (n-C14:0ACP) + 12 NADP+ in the cytosol. Fatty acid biosynthesis (n-C14:0), encoded by (WP_036636093.1 and WP_036636098.1 and WP_036636195.1 and WP_036636197.1) or (WP_036636093.1 and WP_036636195.1 and WP_036636196.1 and WP_036636197.1).
- Acetoacetyl-ACP + 20 H+ + 6 Malonyl-[acyl-carrier protein] + 14 NADPH → 6 Acyl carrier protein + 6 CO2 + 7 H2O + 14 NADP+ + Palmitoyl-ACP (n-C16:0ACP) in the cytosol. Fatty acid biosynthesis (n-C16:0), encoded by (WP_036636093.1 and WP_036636098.1 and WP_036636195.1 and WP_036636197.1) or (WP_036636093.1 and WP_036636195.1 and WP_036636196.1 and WP_036636197.1).
- Dodecanoyl-ACP (n-C12:0ACP) + 2 H+ + Malonyl-[acyl-carrier protein] + NADPH → (R)-3-Hydroxytetradecanoyl-[acyl-carrier protein] + Acyl carrier protein + CO2 + NADP+ in the cytosol. 3-hydroxy-myristoyl-ACP synthesis, encoded by (WP_036636093.1 and WP_036636098.1) or (WP_036636093.1 and WP_036636196.1).
- Acetyl-CoA + H+ + Malonyl-[acyl-carrier protein] → Acetoacetyl-ACP + CO2 + CoA in the cytosol. Beta-ketoacyl-ACP synthase (2) (EC 2.3.1.180), encoded by WP_036633843.1 or WP_036636098.1.
- H+ + Malonyl-[acyl-carrier protein] → Acetyl-ACP + CO2 in the cytosol. Malonyl-ACP decarboxylase (EC 4.1.1.87), encoded by WP_036633843.1 or WP_036636098.1 or WP_036636137.1 or WP_036636196.1.
- 3-Oxodecanoyl-CoA + H+ + NADH ⇌ (S)-3-Hydroxydecanoyl-CoA + NAD+ in the cytosol. 3-hydroxyacyl-CoA dehydrogenase (3-oxodecanoyl-CoA) (EC 1.1.1.35), encoded by WP_036634176.1 or WP_036638081.1.
- (S)-3-Hydroxydecanoyl-CoA + NAD+ → 3-Oxodecanoyl-CoA + H+ + NADH in the cytosol. 3-hydroxyacyl-CoA dehydrogenase (3-oxodecanoyl-CoA) (EC 1.1.1.35), encoded by WP_051909770.1.
- 3-Oxododecanoyl-CoA + H+ + NADH ⇌ (S)-3-Hydroxydodecanoyl-CoA + NAD+ in the cytosol. 3-hydroxyacyl-CoA dehydrogenase (3-oxododecanoyl-CoA) (EC 1.1.1.35), encoded by WP_036634176.1 or WP_036638081.1.
- (S)-3-Hydroxydodecanoyl-CoA + NAD+ → 3-Oxododecanoyl-CoA + H+ + NADH in the cytosol. 3-hydroxyacyl-CoA dehydrogenase (3-oxododecanoyl-CoA) (EC 1.1.1.35), encoded by WP_051909770.1.
- 3-Oxotetradecanoyl-CoA + H+ + NADH ⇌ (S)-3-Hydroxytetradecanoyl-CoA + NAD+ in the cytosol. 3-hydroxyacyl-CoA dehydrogenase (3-oxotetradecanoyl-CoA) (EC 1.1.1.35), encoded by WP_036634176.1 or WP_036638081.1.
- (S)-3-Hydroxytetradecanoyl-CoA + NAD+ → 3-Oxotetradecanoyl-CoA + H+ + NADH in the cytosol. 3-hydroxyacyl-CoA dehydrogenase (3-oxotetradecanoyl-CoA) (EC 1.1.1.35), encoded by WP_051909770.1.
- 3-Oxooctadecanoyl-CoA + H+ + NADH ⇌ (S)-3-Hydroxyoctadecanoyl-CoA + NAD+ in the cytosol. 3-hydroxyacyl-CoA dehydrogenase (3-oxooctadecanoyl-CoA), peroxisomal (EC 1.1.1.35), encoded by WP_036634176.1.
- (S)-3-Hydroxyoctadecanoyl-CoA + NAD+ → 3-Oxooctadecanoyl-CoA + H+ + NADH in the cytosol. 3-hydroxyacyl-CoA dehydrogenase (3-oxooctadecanoyl-CoA) (EC 1.1.1.35), encoded by WP_051909770.1.